Organism: Thermodesulfovibrio yellowstonii DSM 11347, genome GCF_000020985.1 (Other_Bacteria); 7 of 12 orthologous groups of one pathway present.

- ribA, GTP cyclohydrolase II (COG0807; EC 3.5.4.25): THEYE_RS01030 (WP_012546813.1, 407 aa)
- RibD1, Diaminohydroxyphosphoribosylaminopyrimidine deaminase (COG0117; EC 3.5.4.26): THEYE_RS06410 (WP_038059103.1, 359 aa)
- RibD2, 5-amino-6-(5-phosphoribosylamino)uracil reductase (COG1985; EC 1.1.1.193): THEYE_RS06410 (WP_038059103.1, 359 aa)
- RibB, 3,4-dihydroxy-2-butanone 4-phosphate synthase (COG0108; EC 4.1.99.12): THEYE_RS01030 (WP_012546813.1, 407 aa)
- RibE, 6,7-dimethyl-8-ribityllumazine synthase (COG0054; EC 2.5.1.78): THEYE_RS09130 (WP_012545200.1, 154 aa)
- RibC, Riboflavin synthase (COG0307; EC 2.5.1.9): THEYE_RS00470 (WP_012544953.1, 216 aa)
- RibF1, FAD synthase (COG0196; EC 2.7.7.2): THEYE_RS03500 (WP_012546739.1, 317 aa)
Not found in this genome: gch3 (COG2429), ArfB (COG1402), RibCA (COG1731), RifK (COG1339), RibL (COG0615)

Pathway or system: Riboflavin/FAD biosynthesis.
